Cysteine Metabolism in Corynebacterium epidermidicanis DSM 45586
Subsystem of EMBL GEMs Corynebacterium epidermidicanis DSM 45586, a genome-scale metabolic model of Corynebacterium epidermidicanis DSM 45586. It holds 11 reactions and 12 genes.
The model file names no subsystems; reactions are grouped by the subsystem or pathway that their identifiers have in BiGG, VMH, KEGG or MetaCyc, so a group may be only a fragment of its pathway.

1. Alanyl aminopeptidase (cys-gly) (AMPTASECG), EC 3.4.13.18
   Cys-Gly + H2O → L-Cysteine + Glycine  (cytosol)
   Genes: WP_047240772.1 or WP_083984418.1

2. Cysteine synthase  Thiosulfate (AHSERL4), EC 2.5.1.47, 2.5.1.49, 4.2.99.8
   O-Acetyl-L-serine + Reduced thioredoxin + Thiosulfate ⇌ Acetate + L-Cysteine + H+ + Sulfite + Oxidized thioredoxin  (cytosol)
   Genes: WP_047240834.1

3. Sulfate adenyltransferase (SADT2), EC 2.7.7.4
   ATP + GTP + H2O + Sulfate → Adenosine 5'-phosphosulfate + GDP + Phosphate + Diphosphate  (cytosol)
   Genes: WP_047239510.1 or (WP_047240731.1 and WP_047240732.1)

4. Adenylyl-sulfate kinase (ADSK), EC 2.7.1.25
   Adenosine 5'-phosphosulfate + ATP → ADP + H+ + 3'-Phosphoadenylyl sulfate  (cytosol)
   Genes: WP_047240731.1 and WP_047240732.1

5. Phosphoadenylyl-sulfate reductase (thioredoxin) (PAPSR), EC 1.8.4.8
   3'-Phosphoadenylyl sulfate + Reduced thioredoxin → 2 H+ + Adenosine 3',5'-bisphosphate + Sulfite + Oxidized thioredoxin  (cytosol)
   Genes: WP_047240730.1 or WP_047241098.1

6. 3',5'-bisphosphate nucleotidase (BPNT), EC 3.1.3.7
   H2O + Adenosine 3',5'-bisphosphate → AMP + Phosphate  (cytosol)
   Genes: WP_047241323.1

7. Serine O-acetyltransferase (SERAT), EC 2.3.1.30
   Acetyl-CoA + L-Serine ⇌ O-Acetyl-L-serine + CoA  (cytosol)
   Genes: WP_047240835.1 or WP_083984311.1

8. Cysteine synthase (CYSS), EC 2.5.1.65
   O-Acetyl-L-serine + Hydrogen sulfide → Acetate + L-Cysteine + H+  (cytosol)
   Genes: WP_047239236.1 or WP_047240834.1

9. Cysteine synthase (CYSS_2), EC 2.5.1.47, 2.5.1.65
   O-Acetyl-L-serine + Hydrogen sulfide → Acetate + L-Cysteine  (cytosol)
   Genes: WP_047240834.1

10. O-acetyl-L-serine sulfhydrylase (SLCYSS), EC 2.5.1.47
   O-Acetyl-L-serine + Thiosulfate → Acetate + S-Sulfo-L-cysteine  (cytosol)
   Genes: WP_047239236.1 or WP_047240834.1

11. S-sulfo-L-cysteine sulfite lyase (SCYSSL)
   2 Reduced glutathione + S-Sulfo-L-cysteine → L-Cysteine + Oxidized glutathione + H+ + Sulfite  (cytosol)

Genes: WP_047240731.1, WP_047240732.1, WP_047240834.1, WP_047240772.1, WP_083984418.1, WP_047241323.1, WP_047239236.1, WP_047240730.1, WP_047241098.1, WP_047239510.1, WP_047240835.1, WP_083984311.1